A KEGG organism pathway
Organism: Maylandia zebra (zebra mbuna) (Eukaryotes > Animals > Fishes > other Teleostei)
The steps and any description are KEGG's general ones. This genome's genes are matched to them by orthology.

Reaction sequence 1
1) L-Glutamate => 4-Aminobutanoate. L-Glutamate <=> 4-Aminobutanoate + CO2 (R00261, EC 4.1.1.15). Catalysed by glutamate decarboxylase: gad3 (101470357), gad2 (101470511), 101473770, gad1 (101476828).
2) 4-Aminobutanoate <=> Succinate semialdehyde. 4-Aminobutanoate + 2-Oxoglutarate <=> Succinate semialdehyde + L-Glutamate (R01648, EC 2.6.1.19). Catalysed by 4-aminobutyrate aminotransferase / (S)-3-amino-2-methylpropionate transaminase: abat (101487693).
3) Succinate semialdehyde => Succinate. Succinate semialdehyde + NAD+ + H2O <=> Succinate + NADH + H+ (R00713, EC 1.2.1.24). Catalysed by succinate-semialdehyde dehydrogenase: aldh5a1 (101464303), 143421189.

Reaction sequence 2 (genes listed for only part of it)
1) Acetyl-CoA <=> Acetoacetyl-CoA. 2 Acetyl-CoA <=> CoA + Acetoacetyl-CoA (R00238, EC 2.3.1.9). Catalysed by acetyl-CoA C-acetyltransferase: acat2 (101479210), acat1 (101479361).
2) Acetoacetyl-CoA + Acetyl-CoA => (S)-3-Hydroxy-3-methylglutaryl-CoA. (S)-3-Hydroxy-3-methylglutaryl-CoA + CoA <=> Acetyl-CoA + H2O + Acetoacetyl-CoA (R01978, EC 2.3.3.10). Catalysed by hydroxymethylglutaryl-CoA synthase: hmgcs1 (101474726).
3) (S)-3-Hydroxy-3-methylglutaryl-CoA => Acetoacetate + Acetyl-CoA. (S)-3-Hydroxy-3-methylglutaryl-CoA <=> Acetyl-CoA + Acetoacetate (R01360, EC 4.1.3.4). Catalysed by hydroxymethylglutaryl-CoA lyase: hmgcl (101470366), hmgcll1 (101474869).
4) Acetoacetate <=> (R)-3-Hydroxybutanoate. (R)-3-Hydroxybutanoate + NAD+ <=> Acetoacetate + NADH + H+ (R01361, EC 1.1.1.30). Catalysed by 3-hydroxybutyrate dehydrogenase: bdh1 (101480072).
5) From the product of step 3: Acetoacetate => Acetone. Reaction R01366. No gene is listed for this step.

Further reactions
  Acetoacetate <=> Acetoacetyl-CoA. Succinyl-CoA + Acetoacetate <=> Succinate + Acetoacetyl-CoA (R00410, EC 2.8.3.5). Catalysed by 3-oxoacid CoA-transferase: oxct1a (101466319).
  Acetoacetate => Acetoacetyl-CoA. ATP + Acetoacetate + CoA <=> AMP + Diphosphate + Acetoacetyl-CoA (R01357, EC 6.2.1.16). Catalysed by acetoacetyl-CoA synthetase: aacs (101470885).
  Butanoyl-CoA => Crotonoyl-CoA. Butanoyl-CoA + FAD <=> FADH2 + Crotonoyl-CoA (R01175, EC 1.3.8.1). Catalysed by butyryl-CoA dehydrogenase: acads (101477731).
  Crotonoyl-CoA <=> (S)-3-Hydroxybutanoyl-CoA. (S)-3-Hydroxybutanoyl-CoA <=> Crotonoyl-CoA + H2O (R03026, EC 4.2.1.17). Catalysed by enoyl-CoA hydratase: echs1 (101487381); enoyl-CoA hydratase / 3-hydroxyacyl-CoA dehydrogenase / 3,2-trans-enoyl-CoA isomerase: ehhadh (101484421); enoyl-CoA hydratase / long-chain 3-hydroxyacyl-CoA dehydrogenase: hadhab (101468911), hadhaa (101473024).
  (S)-3-Hydroxybutanoyl-CoA <=> Acetoacetyl-CoA. (S)-3-Hydroxybutanoyl-CoA + NAD+ <=> Acetoacetyl-CoA + NADH + H+ (R01975, EC 1.1.1.35). Catalysed by 3-hydroxyacyl-CoA dehydrogenase: hadh (101465947); enoyl-CoA hydratase / 3-hydroxyacyl-CoA dehydrogenase / 3,2-trans-enoyl-CoA isomerase: ehhadh.
  2-Oxoglutarate => 2-Hydroxyglutarate. 2-Hydroxyglutarate + FAD <=> 2-Oxoglutarate + FADH2 (R03534, EC 1.1.99.2). Catalysed by 2-hydroxyglutarate dehydrogenase: l2hgdh (101471313).

Compounds on the reference map, across all species
Pyruvate; Acetyl-CoA; L-Glutamate; 2-Oxoglutarate; Succinate; Succinyl-CoA; Fumarate; Methanol; Butanoyl-CoA; Acetoacetate; Acetone; Succinate semialdehyde; Butanoic acid; Acetoacetyl-CoA; 4-Aminobutanoate; (S)-3-Hydroxy-3-methylglutaryl-CoA; (R)-Malate; Diacetyl; (R)-Acetoin; Crotonoyl-CoA; 4-Hydroxybutanoic acid; (R)-3-Hydroxybutanoate; (S)-3-Hydroxybutanoyl-CoA; Maleic acid; Butanal; (S)-Acetoin; Propan-2-ol; Vinylacetyl-CoA; Glutaconyl-1-CoA; Butanoylphosphate; 2-Hydroxyglutarate; (R,R)-Butane-2,3-diol; (S,S)-Butane-2,3-diol; 2-Hydroxyglutaryl-CoA; (R)-3-Hydroxybutanoyl-CoA; (R)-3-((R)-3-Hydroxybutanoyloxy)butanoate; (S)-2-Acetolactate; 1-Butanol; Poly-beta-hydroxybutyrate; 3-Butynoate; 3-Butyn-1-al; 3-Butyn-1-ol; 4-Hydroxybutyryl-CoA; Methyl acetate; meso-2,3-Butanediol; Propane; Butane

Name of this pathway: Butanoate metabolism - Maylandia zebra (zebra mbuna)
KEGG pathway mze00650
Class: Metabolism > Carbohydrate metabolism

Modules complete in this genome
  GABA (gamma-Aminobutyrate) shunt (M00027)

Related pathways
  Glycolysis / Gluconeogenesis; Citrate cycle (TCA cycle); Alanine, aspartate and glutamate metabolism; Arginine and proline metabolism; Pyruvate metabolism; Vitamin B6 metabolism
